A KEGG organism pathway
Organism: Pseudomonas anuradhapurensis (Prokaryotes > Bacteria > other Gammaproteobacteria > Pseudomonas)
Projected from a reference pathway through KEGG orthologs, so not all of it need apply to this organism.

## Reaction sequence 1
(1) Oxaloacetate => Phosphoenolpyruvate. ATP + Oxaloacetate <=> ADP + Phosphoenolpyruvate + CO2 (R00341, EC 4.1.1.49). Catalysed by phosphoenolpyruvate carboxykinase (ATP): HU763_001165.
(2) Phosphoenolpyruvate <=> 2-Phospho-D-glycerate. 2-Phospho-D-glycerate <=> Phosphoenolpyruvate + H2O (R00658, EC 4.2.1.11). Catalysed by enolase 1/2/3: eno (HU763_005930).
(3) 2-Phospho-D-glycerate <=> 3-Phospho-D-glycerate (R01518, EC 5.4.2.12). Catalysed by 2,3-bisphosphoglycerate-independent phosphoglycerate mutase: gpmI (HU763_022725).
(4) 3-Phospho-D-glycerate <=> 3-Phospho-D-glyceroyl phosphate. ATP + 3-Phospho-D-glycerate <=> ADP + 3-Phospho-D-glyceroyl phosphate (R01512, EC 2.7.2.3). Catalysed by phosphoglycerate kinase: HU763_022240.
(5) 3-Phospho-D-glyceroyl phosphate <=> D-Glyceraldehyde 3-phosphate. D-Glyceraldehyde 3-phosphate + Orthophosphate + NAD+ <=> 3-Phospho-D-glyceroyl phosphate + NADH + H+ (R01061, EC 1.2.1.12). Catalysed by glyceraldehyde 3-phosphate dehydrogenase (phosphorylating): gap (HU763_005075), HU763_008735.
(6) D-Glyceraldehyde 3-phosphate <=> Glycerone phosphate (R01015, EC 5.3.1.1). Catalysed by triosephosphate isomerase (TIM): tpiA (HU763_021090).
(7) Glycerone phosphate + D-Glyceraldehyde 3-phosphate <=> D-Fructose 1,6-bisphosphate. D-Fructose 1,6-bisphosphate <=> Glycerone phosphate + D-Glyceraldehyde 3-phosphate (R01068, EC 4.1.2.13). Catalysed by fructose-bisphosphate aldolase, class II: fba (HU763_022225).
(8) D-Fructose 1,6-bisphosphate => D-Fructose 6-phosphate. D-Fructose 1,6-bisphosphate + H2O <=> D-Fructose 6-phosphate + Orthophosphate (R00762, EC 3.1.3.11). Catalysed by fructose-1,6-bisphosphatase I: HU763_022645.

## Reaction sequence 2
(1) Pyruvate + Thiamin diphosphate => 2-(alpha-Hydroxyethyl)thiamine diphosphate. Pyruvate + Thiamin diphosphate <=> 2-(alpha-Hydroxyethyl)thiamine diphosphate + CO2 (R00014, EC 1.2.4.1). Catalysed by pyruvate dehydrogenase E1 component: aceE (HU763_001560).
(2) 2-(alpha-Hydroxyethyl)thiamine diphosphate + Enzyme N6-(lipoyl)lysine <=> [Dihydrolipoyllysine-residue acetyltransferase] S-acetyldihydrolipoyllysine + Thiamin diphosphate (R03270, EC 1.2.4.1). Catalysed by pyruvate dehydrogenase E1 component: aceE.
(3) [Dihydrolipoyllysine-residue acetyltransferase] S-acetyldihydrolipoyllysine <=> Acetyl-CoA + Enzyme N6-(dihydrolipoyl)lysine. Acetyl-CoA + Enzyme N6-(dihydrolipoyl)lysine <=> CoA + [Dihydrolipoyllysine-residue acetyltransferase] S-acetyldihydrolipoyllysine (R02569, EC 2.3.1.12). Catalysed by pyruvate dehydrogenase E2 component (dihydrolipoyllysine-residue acetyltransferase): aceF (HU763_001555), HU763_002920.
  Alternative to steps 1-3: Pyruvate => Acetyl-CoA. Pyruvate + CoA + NAD+ <=> Acetyl-CoA + CO2 + NADH + H+ (R00209, EC 1.2.1.104). Catalysed by pyruvate dehydrogenase E1 component: aceE; dihydrolipoyl dehydrogenase: lpdA (HU763_016255), lpdA (HU763_017265), lpdA (HU763_024460); pyruvate dehydrogenase E2 component (dihydrolipoyllysine-residue acetyltransferase): aceF, HU763_002920.
(4) Enzyme N6-(dihydrolipoyl)lysine <=> Enzyme N6-(lipoyl)lysine. Enzyme N6-(dihydrolipoyl)lysine + NAD+ <=> Enzyme N6-(lipoyl)lysine + NADH + H+ (R07618, EC 1.8.1.4). Catalysed by dihydrolipoyl dehydrogenase: lpdA.

## Reaction sequence 3 (genes listed for only part of it)
(1) alpha-D-Glucose => alpha-D-Glucose 6-phosphate. ATP + alpha-D-Glucose <=> ADP + alpha-D-Glucose 6-phosphate (R01786, EC 2.7.1.2). Catalysed by glucokinase: HU763_005085.
(2) alpha-D-Glucose 6-phosphate <=> D-Fructose 6-phosphate (R13199, EC 5.3.1.9). Catalysed by glucose-6-phosphate isomerase: pgi (HU763_021005).
(3) D-Fructose 6-phosphate => D-Fructose 1,6-bisphosphate. Reaction R00756 or R05805. No gene is listed for this step.
(4) D-Fructose 1,6-bisphosphate <=> Glycerone phosphate + D-Glyceraldehyde 3-phosphate. Reaction R01068 (fba), as in step 7 of reaction sequence 1.
(5) Glycerone phosphate <=> D-Glyceraldehyde 3-phosphate. Reaction R01015 (tpiA), as in step 6 of reaction sequence 1.
(6) D-Glyceraldehyde 3-phosphate <=> 3-Phospho-D-glyceroyl phosphate. Reaction R01061 (gap, HU763_008735), as in step 5 of reaction sequence 1.
(7) 3-Phospho-D-glyceroyl phosphate <=> 3-Phospho-D-glycerate. Reaction R01512 (HU763_022240), as in step 4 of reaction sequence 1.
(8) 3-Phospho-D-glycerate <=> 2-Phospho-D-glycerate. Reaction R01518 (gpmI), as in step 3 of reaction sequence 1.
(9) 2-Phospho-D-glycerate <=> Phosphoenolpyruvate. Reaction R00658 (eno), as in step 2 of reaction sequence 1.
(10) Phosphoenolpyruvate => Pyruvate. ATP + Pyruvate <=> ADP + Phosphoenolpyruvate (R00200, EC 2.7.1.40). Catalysed by pyruvate kinase: pyk (HU763_016720), pyk (HU763_019770).

## Further reactions
  alpha-D-Glucose <=> beta-D-Glucose (R01602, EC 5.1.3.3). Catalysed by aldose 1-epimerase: HU763_018695.
  beta-D-Glucose => beta-D-Glucose 6-phosphate. ATP + beta-D-Glucose <=> ADP + beta-D-Glucose 6-phosphate (R01600, EC 2.7.1.2). Catalysed by glucokinase: HU763_005085.
  alpha-D-Glucose 6-phosphate <=> beta-D-Glucose 6-phosphate (R02739, EC 5.1.3.15, 5.3.1.9). Catalysed by glucose-6-phosphate 1-epimerase: HU763_024245; glucose-6-phosphate isomerase: pgi.
  alpha-D-Glucose 6-phosphate <=> beta-D-Fructose 6-phosphate (R02740, EC 5.3.1.9). Catalysed by glucose-6-phosphate isomerase: pgi.
  D-Glyceraldehyde 3-phosphate => 3-Phospho-D-glycerate. D-Glyceraldehyde 3-phosphate + NADP+ + H2O <=> 3-Phospho-D-glycerate + NADPH + H+ (R01058, EC 1.2.1.9). Catalysed by glyceraldehyde-3-phosphate dehydrogenase (NADP+): HU763_012945.
  Pyruvate <=> Phosphoenolpyruvate. ATP + Pyruvate + H2O <=> AMP + Phosphoenolpyruvate + Orthophosphate (R00199, EC 2.7.9.2). Catalysed by pyruvate, water dikinase: ppsA (HU763_008395).
  Acetate => Acetyl-CoA. ATP + Acetate + CoA <=> AMP + Diphosphate + Acetyl-CoA (R00235, EC 6.2.1.1). Catalysed by acetyl-CoA synthetase: HU763_009100, acs (HU763_017390), acs (HU763_021010).
  Acetaldehyde <=> Acetate. Acetaldehyde + NADP+ + H2O <=> Acetate + NADPH + H+ (R00711, EC 1.2.1.-). Catalysed by aldehyde dehydrogenase: HU763_002880, HU763_013720.
  Ethanol <=> Acetaldehyde. Ethanol + NADP+ <=> Acetaldehyde + NADPH + H+ (R00746, EC 1.1.1.2). Catalysed by alcohol dehydrogenase (NADP+): calA (HU763_010100).
  Ethanol <=> Acetaldehyde. Ethanol + NAD+ <=> Acetaldehyde + NADH + H+ (R00754, EC 1.1.1.1). Catalysed by S-(hydroxymethyl)glutathione dehydrogenase / alcohol dehydrogenase: HU763_005950; alcohol dehydrogenase, propanol-preferring: adhP (HU763_015180).
  D-Glucose 1-phosphate <=> alpha-D-Glucose 6-phosphate (R00959, EC 5.4.2.2). Catalysed by phosphoglucomutase: pgm (HU763_013415); phosphomannomutase / phosphoglucomutase: HU763_024020.
  Ethanol <=> Acetaldehyde. Ethanol + 2 Ferricytochrome c <=> 2 Ferrocytochrome c + Acetaldehyde + 2 H+ (R05198, EC 1.1.2.8). Catalysed by alcohol dehydrogenase (cytochrome c): pedH (HU763_013725), exaA (HU763_013750).
  Ethanol => Acetaldehyde. Ethanol + Ubiquinone <=> Acetaldehyde + Ubiquinol (R09479, EC 1.1.5.5). Catalysed by alcohol dehydrogenase (quinone), cytochrome c subunit: HU763_013600.

The pathway described above: Glycolysis / Gluconeogenesis - Pseudomonas anuradhapurensis
KEGG pathway panh00010
Class: Metabolism > Carbohydrate metabolism

## Modules complete in this genome
  Glycolysis, core module involving three-carbon compounds (M00002)
  Gluconeogenesis, oxaloacetate => fructose-6P (M00003)
  Pyruvate oxidation, pyruvate => acetyl-CoA (M00307)
